Organism: Methanotorris formicicus Mc-S-70. Proteins placed by automatic annotation (unreviewed entries).

Sub-pathway: glycine from L-serine
Step 1 of 1. Genes: glyA (MetfoDRAFT_1757, H1L133)
  5,10-methylenetetrahydromethanopterin + glycine + H2O = 5,6,7,8-tetrahydromethanopterin + L-serine [RHEA:47104]

Pathway: glycine biosynthesis (amino-acid biosynthesis) in Methanotorris formicicus Mc-S-70.
